COMP
Organism: Callithrix jacchus

Receptors in cell-cell communication lists:
- CD36: listed by ConnectomeDB2025; inferred from the human pair; PMID 30231922
- CD47: listed by ConnectomeDB2025; inferred from the human pair; PMID 20033473
- ITGA7: listed by ConnectomeDB2025; inferred from the human pair; PMID 20019333
- ITGAV: listed by ConnectomeDB2025; inferred from the human pair; PMID 20033473
- ITGB3: listed by ConnectomeDB2025; inferred from the human pair; PMID 20033473
- NOTCH1: listed by ConnectomeDB2025; inferred from the human pair; PMID 29981303